Organism: Oryza nivara

Inferred computationally, by protein orthology, from the curated rice pathway; names of forms and residue numbers follow that pathway's proteins.

Steps (the source gives no order):

Step 1: 4,8,13-trimethylhexadeca-heptaenedial biosynthesis from lycopene
trans-lycopene + O2 -> pseudoionone + 4,8,13-trimethylhexadeca-heptaenedial
Takes place in: plastid stroma
Where:
  trans-lycopene = lycopene

Step 2: 4,9,13-trimethyltetradeca-2,4,6,8,10,12-hexaene-1,14-dial biosynthesis from lycopene
trans-lycopene + O2 -> pseudoionone + 4,9,13-trimethyltetradeca-2,4,6,8,10,12-hexaene-1,14-dial
Takes place in: plastid stroma

Step 3: 4,9-dimethyldodeca-2,4,6,8,10-pentaene-1,12-dial biosynthesis from lycopene
trans-lycopene + O2 -> pseudoionone + 4,9-dimethyldodeca-2,4,6,8,10-pentaene-1,12-dial
Takes place in: plastid stroma
Catalysed by: ONIVA12G18920 [cytosol], carotenoid dioxygenase activity
Where:
  4,9-dimethyldodeca-2,4,6,8,10-pentaene-1,12-dial = 4,9-dimethyldodeca-2,4,6,8,10-pentaenedial

Participating genes (1): ONIVA12G18920

Name of the pathway: Lycopene catabolism
Plant Reactome R-ONI-9609352; GO: lycopene catabolic process (GO:1901176)

Part of: Secondary metabolism